Translation factors in Fluoribacter dumoffii Tex-KL

Genome GCF_000236145.1 (Gammaproteobacteria); 11 of 21 orthologous groups present.

- TufA, Translation elongation factor EF-Tu, a GTPase (COG0050): KQQ_RS14155 (WP_010654848.1, 363 aa)
- Pth, Peptidyl-tRNA hydrolase (COG0193; EC 3.1.1.29): KQQ_RS12775 (WP_010654586.1, 189 aa)
  an N-acyl-L-alpha-aminoacyl-tRNA + H2O = an N-acyl-L-amino acid + a tRNA + H(+)
- PrfA, Protein chain release factor RF1 (COG0216): KQQ_RS02840 (WP_010652703.1, 362 aa)
- Efp, Translation elongation factor P (EF-P)/translation initiation factor 5A (eIF-5A) (COG0231): KQQ_RS14225 (WP_010654862.1, 189 aa)
- Tsf, Translation elongation factor EF-Ts (COG0264): KQQ_RS08435 (WP_010653778.1, 292 aa)
- InfC, Translation initiation factor IF-3 (COG0290): KQQ_RS17350 (WP_035718296.1, 178 aa)
- InfA, Translation initiation factor IF-1 (COG0361): KQQ_RS06790 (WP_010653461.1, 73 aa)
- FusA, Translation elongation factor EF-G, a GTPase (COG0480): KQQ_RS14070 (WP_010654835.1, 694 aa), KQQ_RS15165 (WP_010655037.1, 696 aa)
- InfB, Translation initiation factor IF-2, a GTPase (COG0532): KQQ_RS01235 (WP_010652402.1, 867 aa)
- PrfB, Protein chain release factor PrfB (COG1186): KQQ_RS06385 (WP_155807058.1, 369 aa), KQQ_RS11185 (WP_010654285.1, 134 aa)
- PrfC, Peptide chain release factor RF-3 (COG4108): KQQ_RS11755 (WP_010654392.1, 526 aa)
Not found in this genome: SUI1 (COG0023), SUI2 (COG1093), GCD2 (COG1184), eRF1 (COG1503), GCD7 (COG1601), TIF6 (COG1976), EFB1 (COG2092), SelB (COG3276), TEF1 (COG5256), GCD11 (COG5257)
